Organism: Sodiomyces alkalinus F11. Proteins placed by automatic annotation (unreviewed entries).

Sub-pathway: dehydro-D-arabinono-1,4-lactone from D-arabinose
Step 2 of 2: D-arabinono-1,4-lactone oxidase (EC 1.1.3.37). Genes: SODALDRAFT_337412 (A0A3N2PLN8)
  D-arabinono-1,4-lactone + O2 = dehydro-D-arabinono-1,4-lactone + H2O2 + H(+) [RHEA:23756]

Pathway: D-erythroascorbate biosynthesis (cofactor biosynthesis) in Sodiomyces alkalinus F11.
